Gut microbiome atlas model msp_0805: Exchange and demand reactions
Organism: unclassified Roseburia (metagenomic species pangenome msp_0805)
128 reactions.

Boundary reactions, boundary, both ways: Cl-; Cu2+; Mg; Ca2+; H2O; H2; Fe2+; fe3; L-Alanine; L-Arginine; L-Asparagine; L-Aspartate; L-Cysteine; L-Glutamate; L-Glutamine; L-Histidine; L-Isoleucine; L-Leucine; L-Lysine; L-Methionine; L-Phenylalanine; L-Threonine; L-Tryptophan; L-Tyrosine; L-Valine; Glycine; L-Proline; Mn2+; Co2+; Folate; H+; Zn2+; L-Serine.

Boundary reactions, boundary, closed by default: Sulfate; NH3; O2; H2S; Amylotriose; BIOT; Cytidine; D-Alanine; Deoxyguanosine; Deoxyinosine; Deoxyuridine; Glycerol; GSH; Guanine; Homocysteine; L-Inositol; Ornithine; PPi; XAN; 5'-Deoxyadenosine; Calomide; Cbl; Citrate; Cys-Gly; Glycolaldehyde; Maltohexaose; Methanol; N-Acetyl-D-glucosamine; PM; Putrescine; Sorbitol; Spermidine; Taurine; Thiamin; Adenine; Nicotinamide; D-Glutamate; Siroheme; Menaquinone 7; 2-Demethylmenaquinone 8; Menaquinone 8; Ubiquinone-8; Neu5Ac; Nicotinamide ribonucleotide; 1,2-Diacyl-sn-glycerol dioctadecanoyl; L-Fucose; Arabinan; Amylose; Melitose; H2O2; Sulfite.

Boundary reactions, boundary, leaves the system: Biomass; Butyrate; D-Lactate; Ethanol; Formate; L-Lactate; Propionate; CO2; Acetate; Succinate; Acetaldehyde; Choline; Acetoacetate; Formaldehyde; Fumarate; indol; Isovaleric acid.

Boundary reactions, boundary, enters the system: Phosphate; D-Glucose; Adenosine; AMP; Deoxyadenosine; Deoxycytidine; D-Ribose; Heme; HYXN; Inosine; LACT; L-Arabinose; Maltose; Niacin; Pyridoxal; Riboflavin; Sucrose; Thyminose; Uracil; Uridine; PAN; D-Fructose; D-Mannose; L-Rhamnose; beta D-Galactose; Starch; Melibiose.